Fatty acid elongation - Prionailurus viverrinus (fishing cat)
KEGG pathway pviv00062
Organism: Prionailurus viverrinus (fishing cat) (Eukaryotes > Animals > Mammals > Carnivora)
Projected from a reference pathway through KEGG orthologs, so not all of it need apply to this organism.
Class: Metabolism > Lipid metabolism

[Fatty acid elongation in mitochondria (module M00085, complete in this genome)]
1. Acyl-CoA + Acetyl-CoA => 3-Oxoacyl-CoA. Acyl-CoA + Acetyl-CoA <=> CoA + 3-Oxoacyl-CoA (R00391, EC 2.3.1.16). Catalysed by acetyl-CoA acyltransferase 2: ACAA2 (125149408); acetyl-CoA acyltransferase: HADHB (125161694).
2. 3-Oxoacyl-CoA <=> (3S)-3-Hydroxyacyl-CoA. (3S)-3-Hydroxyacyl-CoA + NAD+ <=> 3-Oxoacyl-CoA + NADH + H+ (R01778, EC 1.1.1.211, 1.1.1.35). Catalysed by 3-hydroxyacyl-CoA dehydrogenase: HADH (125164268); enoyl-CoA hydratase / long-chain 3-hydroxyacyl-CoA dehydrogenase: HADHA (125161693).
3. (3S)-3-Hydroxyacyl-CoA <=> trans-2,3-Dehydroacyl-CoA. (3S)-3-Hydroxyacyl-CoA <=> trans-2,3-Dehydroacyl-CoA + H2O (R02685, EC 4.2.1.17). Catalysed by enoyl-CoA hydratase: ECHS1 (125147880); enoyl-CoA hydratase / long-chain 3-hydroxyacyl-CoA dehydrogenase: HADHA.
4. trans-2,3-Dehydroacyl-CoA => Acyl-CoA. Acyl-CoA + NADP+ <=> trans-2,3-Dehydroacyl-CoA + NADPH + H+ (R07162, EC 1.3.1.38). Catalysed by mitochondrial enoyl-[acyl-carrier protein] reductase / trans-2-enoyl-CoA reductase: MECR (125173478).
5. From the substrate of step 1: Butanoyl-CoA + Acetyl-CoA => 3-Oxohexanoyl-CoA. Acetyl-CoA + Butanoyl-CoA <=> CoA + 3-Oxohexanoyl-CoA (R01177, EC 2.3.1.16). Catalysed by acetyl-CoA acyltransferase 2: ACAA2; acetyl-CoA acyltransferase: HADHB.
6. 3-Oxohexanoyl-CoA <=> (S)-Hydroxyhexanoyl-CoA. (S)-Hydroxyhexanoyl-CoA + NAD+ <=> 3-Oxohexanoyl-CoA + NADH + H+ (R04748, EC 1.1.1.211, 1.1.1.35). Catalysed by 3-hydroxyacyl-CoA dehydrogenase: HADH; enoyl-CoA hydratase / long-chain 3-hydroxyacyl-CoA dehydrogenase: HADHA.
7. (S)-Hydroxyhexanoyl-CoA <=> trans-Hex-2-enoyl-CoA. (S)-Hydroxyhexanoyl-CoA <=> trans-Hex-2-enoyl-CoA + H2O (R04749, EC 4.2.1.17). Catalysed by enoyl-CoA hydratase: ECHS1; enoyl-CoA hydratase / long-chain 3-hydroxyacyl-CoA dehydrogenase: HADHA.
8. trans-Hex-2-enoyl-CoA => Hexanoyl-CoA. trans-Hex-2-enoyl-CoA + NADPH + H+ <=> Hexanoyl-CoA + NADP+ (R06985, EC 1.3.1.38). Catalysed by mitochondrial enoyl-[acyl-carrier protein] reductase / trans-2-enoyl-CoA reductase: MECR.
9. Hexanoyl-CoA + Acetyl-CoA => 3-Oxooctanoyl-CoA. Hexanoyl-CoA + Acetyl-CoA <=> CoA + 3-Oxooctanoyl-CoA (R04747, EC 2.3.1.16). Catalysed by acetyl-CoA acyltransferase 2: ACAA2; acetyl-CoA acyltransferase: HADHB.
10. 3-Oxooctanoyl-CoA <=> (S)-3-Hydroxyoctanoyl-CoA. (S)-3-Hydroxyoctanoyl-CoA + NAD+ <=> 3-Oxooctanoyl-CoA + NADH + H+ (R04745, EC 1.1.1.211, 1.1.1.35). Catalysed by 3-hydroxyacyl-CoA dehydrogenase: HADH; enoyl-CoA hydratase / long-chain 3-hydroxyacyl-CoA dehydrogenase: HADHA.
11. (S)-3-Hydroxyoctanoyl-CoA <=> trans-Oct-2-enoyl-CoA. (S)-3-Hydroxyoctanoyl-CoA <=> trans-Oct-2-enoyl-CoA + H2O (R04746, EC 4.2.1.17). Catalysed by enoyl-CoA hydratase: ECHS1; enoyl-CoA hydratase / long-chain 3-hydroxyacyl-CoA dehydrogenase: HADHA.
12. trans-Oct-2-enoyl-CoA => Octanoyl-CoA. Octanoyl-CoA + NADP+ <=> trans-Oct-2-enoyl-CoA + NADPH + H+ (R03776, EC 1.3.1.38). Catalysed by mitochondrial enoyl-[acyl-carrier protein] reductase / trans-2-enoyl-CoA reductase: MECR.
13. Octanoyl-CoA + Acetyl-CoA => 3-Oxodecanoyl-CoA. Octanoyl-CoA + Acetyl-CoA <=> CoA + 3-Oxodecanoyl-CoA (R03778, EC 2.3.1.16). Catalysed by acetyl-CoA acyltransferase 2: ACAA2; acetyl-CoA acyltransferase: HADHB.
14. 3-Oxodecanoyl-CoA <=> (S)-Hydroxydecanoyl-CoA. (S)-Hydroxydecanoyl-CoA + NAD+ <=> 3-Oxodecanoyl-CoA + NADH + H+ (R04743, EC 1.1.1.211, 1.1.1.35). Catalysed by 3-hydroxyacyl-CoA dehydrogenase: HADH; enoyl-CoA hydratase / long-chain 3-hydroxyacyl-CoA dehydrogenase: HADHA.
15. (S)-Hydroxydecanoyl-CoA <=> trans-Dec-2-enoyl-CoA. (S)-Hydroxydecanoyl-CoA <=> trans-Dec-2-enoyl-CoA + H2O (R04744, EC 4.2.1.17). Catalysed by enoyl-CoA hydratase: ECHS1; enoyl-CoA hydratase / long-chain 3-hydroxyacyl-CoA dehydrogenase: HADHA.
16. trans-Dec-2-enoyl-CoA => Decanoyl-CoA. Decanoyl-CoA + NADP+ <=> trans-Dec-2-enoyl-CoA + NADPH + H+ (R04753, EC 1.3.1.38). Catalysed by mitochondrial enoyl-[acyl-carrier protein] reductase / trans-2-enoyl-CoA reductase: MECR.
17. Decanoyl-CoA + Acetyl-CoA => 3-Oxododecanoyl-CoA. Decanoyl-CoA + Acetyl-CoA <=> CoA + 3-Oxododecanoyl-CoA (R04742, EC 2.3.1.16). Catalysed by acetyl-CoA acyltransferase 2: ACAA2; acetyl-CoA acyltransferase: HADHB.
18. 3-Oxododecanoyl-CoA <=> (S)-3-Hydroxydodecanoyl-CoA. (S)-3-Hydroxydodecanoyl-CoA + NAD+ <=> 3-Oxododecanoyl-CoA + NADH + H+ (R04741, EC 1.1.1.211, 1.1.1.35). Catalysed by 3-hydroxyacyl-CoA dehydrogenase: HADH; enoyl-CoA hydratase / long-chain 3-hydroxyacyl-CoA dehydrogenase: HADHA.
19. (S)-3-Hydroxydodecanoyl-CoA <=> 2-trans-Dodecenoyl-CoA. (S)-3-Hydroxydodecanoyl-CoA <=> 2-trans-Dodecenoyl-CoA + H2O (R04170, EC 4.2.1.17). Catalysed by enoyl-CoA hydratase: ECHS1; enoyl-CoA hydratase / long-chain 3-hydroxyacyl-CoA dehydrogenase: HADHA.
20. 2-trans-Dodecenoyl-CoA => Lauroyl-CoA. Lauroyl-CoA + NADP+ <=> 2-trans-Dodecenoyl-CoA + NADPH + H+ (R03856, EC 1.3.1.38). Catalysed by mitochondrial enoyl-[acyl-carrier protein] reductase / trans-2-enoyl-CoA reductase: MECR.
21. Lauroyl-CoA + Acetyl-CoA => 3-Oxotetradecanoyl-CoA. Lauroyl-CoA + Acetyl-CoA <=> CoA + 3-Oxotetradecanoyl-CoA (R03858, EC 2.3.1.16). Catalysed by acetyl-CoA acyltransferase 2: ACAA2; acetyl-CoA acyltransferase: HADHB.
22. 3-Oxotetradecanoyl-CoA <=> (S)-3-Hydroxytetradecanoyl-CoA. (S)-3-Hydroxytetradecanoyl-CoA + NAD+ <=> 3-Oxotetradecanoyl-CoA + NADH (R04739, EC 1.1.1.211, 1.1.1.35). Catalysed by 3-hydroxyacyl-CoA dehydrogenase: HADH; enoyl-CoA hydratase / long-chain 3-hydroxyacyl-CoA dehydrogenase: HADHA.
23. (S)-3-Hydroxytetradecanoyl-CoA <=> trans-Tetradec-2-enoyl-CoA. (S)-3-Hydroxytetradecanoyl-CoA <=> trans-Tetradec-2-enoyl-CoA + H2O (R04740, EC 4.2.1.17). Catalysed by enoyl-CoA hydratase: ECHS1; enoyl-CoA hydratase / long-chain 3-hydroxyacyl-CoA dehydrogenase: HADHA.
24. trans-Tetradec-2-enoyl-CoA => Tetradecanoyl-CoA. Tetradecanoyl-CoA + NADP+ <=> trans-Tetradec-2-enoyl-CoA + NADPH + H+ (R03989, EC 1.3.1.38). Catalysed by mitochondrial enoyl-[acyl-carrier protein] reductase / trans-2-enoyl-CoA reductase: MECR.
25. Tetradecanoyl-CoA + Acetyl-CoA => 3-Oxopalmitoyl-CoA. Tetradecanoyl-CoA + Acetyl-CoA <=> CoA + 3-Oxopalmitoyl-CoA (R03991, EC 2.3.1.16). Catalysed by acetyl-CoA acyltransferase 2: ACAA2; acetyl-CoA acyltransferase: HADHB.
26. 3-Oxopalmitoyl-CoA <=> (S)-3-Hydroxyhexadecanoyl-CoA. (S)-3-Hydroxyhexadecanoyl-CoA + NAD+ <=> 3-Oxopalmitoyl-CoA + NADH + H+ (R04737, EC 1.1.1.211, 1.1.1.35). Catalysed by 3-hydroxyacyl-CoA dehydrogenase: HADH; enoyl-CoA hydratase / long-chain 3-hydroxyacyl-CoA dehydrogenase: HADHA.
27. (S)-3-Hydroxyhexadecanoyl-CoA <=> trans-Hexadec-2-enoyl-CoA. (S)-3-Hydroxyhexadecanoyl-CoA <=> trans-Hexadec-2-enoyl-CoA + H2O (R04738, EC 4.2.1.17). Catalysed by enoyl-CoA hydratase: ECHS1; enoyl-CoA hydratase / long-chain 3-hydroxyacyl-CoA dehydrogenase: HADHA.
28. trans-Hexadec-2-enoyl-CoA => Palmitoyl-CoA. Palmitoyl-CoA + NADP+ <=> trans-Hexadec-2-enoyl-CoA + NADPH + H+ (R01278, EC 1.3.1.38). Catalysed by mitochondrial enoyl-[acyl-carrier protein] reductase / trans-2-enoyl-CoA reductase: MECR.

[Further reactions]
Palmitoyl-CoA => Hexadecanoic acid. Palmitoyl-CoA + H2O <=> CoA + Hexadecanoic acid (R01274, EC 3.1.2.2, 3.1.2.22). Catalysed by acyl-coenzyme A thioesterase 1/2/4: ACOT4 (125168410), 125168810; palmitoyl-protein thioesterase: PPT2 (125165847), PPT1 (125173637); acyl-coenzyme A thioesterase 7: ACOT7 (125173551).
Malonyl-CoA + Very-long-chain acyl-CoA => Very-long-chain 3-oxoacyl-CoA. Very-long-chain acyl-CoA + Malonyl-CoA <=> Very-long-chain 3-oxoacyl-CoA + CO2 + CoA (R10825, EC 2.3.1.199). Catalysed by elongation of very long chain fatty acids protein 6: ELOVL6 (125164042); elongation of very long chain fatty acids protein 2: ELOVL2 (125166751); elongation of very long chain fatty acids protein 5: ELOVL5 (125165392); elongation of very long chain fatty acids protein 1: ELOVL1 (125173857); elongation of very long chain fatty acids protein 3: ELOVL3 (125148207); elongation of very long chain fatty acids protein 4: ELOVL4 (125165895); elongation of very long chain fatty acids protein 7: ELOVL7 (125176089).
Very-long-chain 3-oxoacyl-CoA => Very-long-chain (3R)-3-hydroxyacyl-CoA. Very-long-chain (3R)-3-hydroxyacyl-CoA + NADP+ <=> Very-long-chain 3-oxoacyl-CoA + NADPH + H+ (R10826, EC 1.1.1.330). Catalysed by 17beta-estradiol 17-dehydrogenase / very-long-chain 3-oxoacyl-CoA reductase: HSD17B12 (125176501).
Very-long-chain (3R)-3-hydroxyacyl-CoA => Very-long-chain trans-2,3-dehydroacyl-CoA. Very-long-chain (3R)-3-hydroxyacyl-CoA <=> Very-long-chain trans-2,3-dehydroacyl-CoA + H2O (R10827, EC 4.2.1.134). Catalysed by very-long-chain (3R)-3-hydroxyacyl-CoA dehydratase: HACD4 (125149844), HACD3 (125168261), HACD1 (125170280), HACD2 (125175031).
Very-long-chain trans-2,3-dehydroacyl-CoA => Long-chain acyl-CoA. Very-long-chain acyl-CoA + NADP+ <=> Very-long-chain trans-2,3-dehydroacyl-CoA + NADPH + H+ (R10828, EC 1.3.1.93). Catalysed by very-long-chain enoyl-CoA reductase: TECR (125156398).
Long-chain acyl-CoA => Long-chain fatty acid. Long-chain acyl-CoA + H2O <=> Long-chain fatty acid + CoA (R09450, EC 3.1.2.2). Catalysed by acyl-coenzyme A thioesterase 1/2/4: ACOT4, 125168810; acyl-coenzyme A thioesterase THEM4: THEM4 (125159504); acyl-coenzyme A thioesterase 7: ACOT7; acyl-coenzyme A thioesterase THEM5: THEM5 (125159510); acyl-coenzyme A thioesterase MBLAC2: MBLAC2 (125174916).

[Modules complete in this genome]
Fatty acid elongation in endoplasmic reticulum (M00415)
Fatty acid elongation in mitochondria (M00085)
